# Lipoic Acid Metabolism (SMP0381318)

Organism: Bacteroides sp. 2_2_4
Category: Metabolite Pathway / Metabolic
Propagated by homology from SMP0000793

## Proteins
Octanoyltransferase

## Genes in the diagram
BSCG_00782, BSCG_02710, lipB

## Compounds and other labels in the diagram
(R)-lipoic acid; 5'-Deoxyadenosine; a [lipoyl-carrier protein]-L-lysine; Adenosine monophosphate; Adenosine triphosphate; a holo-[acyl-carrier protein]; an unsulfurated [sulfur carrier]; a sulfurated [sulfur carrier]; Caprylic acid; Hydrogen Ion; L-Methionine; lipoate; Lipoyl-AMP; Magnesium; Octanoyl-[acyl-carrier protein]; Oxidized ferredoxin; Protein N6-(lipoyl)lysine; Protein N6-(octanoyl)lysine; Pyrophosphate; Reduced ferredoxin; S-Adenosylmethionine

## Summary
Lipoic acid metabolism starts with caprylic acid being introduced into the cytoplasm, however, no transporter has been identified yet. i) Once caprylic acid is in the cytoplasm, it can react with a holo-acp through an ATP-driven 2-acylglycerophosphoethanolamine acyltransferase/acyl-ACP synthetase resulting in pyrophosphate, AMP, and octanoyl-[acp]. The latter compound can also be obtained from palmitate biosynthesis. ii) Octanoyl-acp then interacts with a lipoyl-carrier protein L-lysine through an octanoyltransferase resulting in a hydrogen ion, a holo-acyl-acp, and an N6-(octanoyl)lysine. iii) N6-(octanoyl)lysine reacts with an S-adenosylmethionine, a sulfurated[sulfur carrier], and a reduced ferredoxin through a lipoate-protein ligase A, resulting in a 5-deoxyadenosine, an L-methionine, an unsulfurated [sulfur carrier], oxidized ferredoxin, and protein N6-(octanoyl)lysine. Caprylic acid can also interact with ATP and a lipoyl-carrier protein-L-lysine through a lipoate-protein ligase A resulting in an AMP, pyrophosphate, hydrogen ion, and protein N6-(octanoyl)lysine. The latter compound reacts with an S-adenosylmethionine, a sulfurated[sulfur carrier] and a reduced ferredoxin through a lipoate-protein ligase A, resulting in a 5-deoxyadenosine, an L-methionine, an unsulfurated [sulfur carrier], oxidized ferredoxin, and a protein N6-(octanoyl)lysine. R-Lipoic acid can be absorbed from the environment, as seen in studies by Morris TW. In this pathway, the lipoyl-protein ligase LplA utilizes pre-existing lipoate that has been imported from outside the cell, and thus catalyzes a salvage pathway. Lipoic acid interacts with ATP and hydrogen ion through a lipoyl-protein ligase A, resulting in a pyrophosphate and a lipoyl-AMP (lipoyl-adenylate). This compound then interacts with a lipoyl-carrier protein-L-lysine through a lipoate-protein ligase A resulting in an AMP, a hydrogen ion, and a protein N6-(lipoyl) lysine. It has been suggested that the conversion of octanoylated-domains into lipoylated ones described in this pathway may be a type of a repair pathway, activated only if the other lipoate biosynthetic pathways are malfunctioning.